One subsystem of EMBL GEMs Nitrobacter vulgaris Ab1, a genome-scale metabolic model of Nitrobacter vulgaris Ab1: 7 reactions and 6 genes.
The model file names no subsystems; reactions are grouped by the subsystem or pathway that their identifiers have in BiGG, VMH, KEGG or MetaCyc, so a group may be only a fragment of its pathway.

1. Glycerate kinase, EC 2.7.1.31
   ATP + (R)-Glycerate => D-Glycerate 2-phosphate + ADP + H+  (cytosol)
   Genes: WP_079445718.1

2. Phosphoglycerate dehydrogenase, EC 1.1.1.95
   3-Phospho-D-glycerate + NAD+ => 3-Phosphohydroxypyruvate + H+ + NADH  (cytosol)
   Genes: WP_079445893.1

3. Phosphoserine transaminase, EC 2.6.1.52
   3-Phosphohydroxypyruvate + L-Glutamate => 2-Oxoglutarate + O-Phospho-L-serine  (cytosol)
   Genes: WP_079445892.1

4. Phosphoserine phosphatase (L-serine), EC 3.1.3.3
   H2O + O-Phospho-L-serine => Phosphate + L-Serine  (cytosol)
   Genes: WP_079447375.1

5. Glycine hydroxymethyltransferase, reversible, EC 2.1.2.1
   L-Serine + 5,6,7,8-Tetrahydrofolate <=> Glycine + H2O + 5,10-Methylenetetrahydrofolate  (cytosol)
   Genes: WP_079446858.1

6. L-serine deaminase, EC 4.3.1.19
   L-Serine => Ammonium + Pyruvate  (cytosol)
   Genes: WP_079447290.1

7. L-threonine dehydrogenase, EC 1.1.1.103
   NAD+ + L-Threonine => L-2-Amino-3-oxobutanoate + H+ + NADH  (cytosol)

Subsystem: Glycine and Serine Metabolism